Cell cycle organisation > DNA replication > maturation > flap structure-specific endonuclease (FEN1)
Acer truncatum, MapMan bin assignment (PLAZA 5.0)

Identifier: 13.2.4.2
Parent bin: Cell cycle organisation > DNA replication > maturation

Genes assigned to this bin (2):
- Atru.chr12.1514
- Atru.chr9.43
